A KEGG organism pathway
Organism: Leishmania enriettii (Eukaryotes > Protists > Euglenozoa > Kinetoplasts)
The steps and any description are KEGG's general ones. This genome's genes are matched to them by orthology.

Reaction sequence 1
(1) Pyruvate + Thiamin diphosphate => 2-(alpha-Hydroxyethyl)thiamine diphosphate. Pyruvate + Thiamin diphosphate <=> 2-(alpha-Hydroxyethyl)thiamine diphosphate + CO2 (R00014, EC 1.2.4.1). Catalysed by pyruvate dehydrogenase E1 component subunit alpha: CUR178_07096 (94174255); pyruvate dehydrogenase E1 component subunit beta: CUR178_05283 (94172486).
(2) 2-(alpha-Hydroxyethyl)thiamine diphosphate + Enzyme N6-(lipoyl)lysine <=> [Dihydrolipoyllysine-residue acetyltransferase] S-acetyldihydrolipoyllysine + Thiamin diphosphate (R03270, EC 1.2.4.1). Catalysed by pyruvate dehydrogenase E1 component subunit alpha: CUR178_07096; pyruvate dehydrogenase E1 component subunit beta: CUR178_05283.
(3) [Dihydrolipoyllysine-residue acetyltransferase] S-acetyldihydrolipoyllysine <=> Acetyl-CoA + Enzyme N6-(dihydrolipoyl)lysine. Acetyl-CoA + Enzyme N6-(dihydrolipoyl)lysine <=> CoA + [Dihydrolipoyllysine-residue acetyltransferase] S-acetyldihydrolipoyllysine (R02569, EC 2.3.1.12). Catalysed by pyruvate dehydrogenase E2 component (dihydrolipoyllysine-residue acetyltransferase): CUR178_00279 (94167578).
- Alternative to steps 1-3: Pyruvate => Acetyl-CoA. Pyruvate + CoA + NAD+ <=> Acetyl-CoA + CO2 + NADH + H+ (R00209, EC 1.2.1.104). Catalysed by pyruvate dehydrogenase E1 component subunit alpha: CUR178_07096; pyruvate dehydrogenase E1 component subunit beta: CUR178_05283; dihydrolipoyl dehydrogenase: CUR178_02474 (94169740), CUR178_02832 (94170088), CUR178_04241 (94171462); pyruvate dehydrogenase E2 component (dihydrolipoyllysine-residue acetyltransferase): CUR178_00279.
(4) Enzyme N6-(dihydrolipoyl)lysine <=> Enzyme N6-(lipoyl)lysine. Enzyme N6-(dihydrolipoyl)lysine + NAD+ <=> Enzyme N6-(lipoyl)lysine + NADH + H+ (R07618, EC 1.8.1.4). Catalysed by dihydrolipoyl dehydrogenase: CUR178_02474, CUR178_02832, CUR178_04241.

Further reactions
- Pyruvate <=> Phosphoenolpyruvate. ATP + Pyruvate + Orthophosphate <=> AMP + Phosphoenolpyruvate + Diphosphate (R00206, EC 2.7.9.1). Catalysed by pyruvate, orthophosphate dikinase: CUR178_06931 (94174092).
- Oxaloacetate <=> (S)-Malate. (S)-Malate + NAD+ <=> Oxaloacetate + NADH + H+ (R00342, EC 1.1.1.37). Catalysed by malate dehydrogenase: CUR178_04668 (94171883); malate dehydrogenase: CUR178_01341 (94168623), CUR178_01342 (94168624), CUR178_01343 (94168625), CUR178_01344 (94168626), CUR178_06437 (94173617).
- Phosphoenolpyruvate => Pyruvate. ATP + Pyruvate <=> ADP + Phosphoenolpyruvate (R00200, EC 2.7.1.40). Catalysed by pyruvate kinase: CUR178_00761 (94168049), CUR178_00762 (94168050), CUR178_08145 (94175286).
- Acetate <=> Acetyl adenylate. ATP + Acetate <=> Diphosphate + Acetyl adenylate (R00316, EC 6.2.1.1). Catalysed by acetyl-CoA synthetase: CUR178_05424 (94172624), CUR178_05458 (94172657).
- Acetyl adenylate <=> Acetyl-CoA. Acetyl adenylate + CoA <=> AMP + Acetyl-CoA (R00236, EC 6.2.1.1). Catalysed by acetyl-CoA synthetase: CUR178_05424, CUR178_05458.
- (S)-Malate <=> Pyruvate. (S)-Malate + NAD+ <=> Pyruvate + CO2 + NADH + H+ (R00214, EC 1.1.1.38). Catalysed by malate dehydrogenase (oxaloacetate-decarboxylating): CUR178_04921 (94172127).
- Acetyl-CoA => Malonyl-CoA. ATP + Acetyl-CoA + HCO3- <=> ADP + Orthophosphate + Malonyl-CoA (R00742, EC 6.4.1.2). Catalysed by acetyl-CoA carboxylase / biotin carboxylase 1: CUR178_02870 (94170124).
- (R)-Lactate => Pyruvate. (R)-Lactate + 2 Ferricytochrome c <=> Pyruvate + 2 Ferrocytochrome c + 2 H+ (R00197, EC 1.1.2.4). Catalysed by D-lactate dehydrogenase (cytochrome): CUR178_03683 (94170923).
- Oxaloacetate <=> Phosphoenolpyruvate. ATP + Oxaloacetate <=> ADP + Phosphoenolpyruvate + CO2 (R00341, EC 4.1.1.49). Catalysed by phosphoenolpyruvate carboxykinase (ATP): CUR178_03658 (94170898).
- Phosphoenolpyruvate => Pyruvate. Nucleoside triphosphate + Pyruvate <=> NDP + Phosphoenolpyruvate (R02320, EC 2.7.1.40). Catalysed by pyruvate kinase: CUR178_00761, CUR178_00762, CUR178_08145.
- (S)-Malate <=> Fumarate. (S)-Malate <=> Fumarate + H2O (R01082, EC 4.2.1.2). Catalysed by fumarate hydratase, class I: CUR178_04874 (94172082).
- Acetaldehyde <=> Acetate. Acetaldehyde + NAD+ + H2O <=> Acetate + NADH + H+ (R00710, EC 1.2.1.3). Catalysed by aldehyde dehydrogenase (NAD+): CUR178_05217 (94172421).
- (R)-S-Lactoylglutathione => (R)-Lactate. (R)-S-Lactoylglutathione + H2O <=> Glutathione + (R)-Lactate (R01736, EC 3.1.2.6). Catalysed by hydroxyacylglutathione hydrolase: CUR178_08249 (94175389).
- (R)-S-Lactoylglutathione <=> Methylglyoxal. (R)-S-Lactoylglutathione <=> Glutathione + Methylglyoxal (R02530, EC 4.4.1.5). Catalysed by lactoylglutathione lyase: CUR178_01069 (94168355).

Name of this pathway: Pyruvate metabolism - Leishmania enriettii
KEGG pathway lenr00620
Class: Metabolism > Carbohydrate metabolism

Modules complete in this genome
- Pyruvate oxidation, pyruvate => acetyl-CoA (M00307)
